Organism: Kocuria varians. Proteins placed by automatic annotation (unreviewed entries).

Member: phenylacetate--CoA ligase (EC 6.2.1.30). Genes: KVA01_04010 (A0A4Y4D0X5), paaK (CIB50_0000480, A0A7D7KYN9)
  2-phenylacetate + ATP + CoA = phenylacetyl-CoA + AMP + diphosphate [RHEA:20956]

Pathway: phenylacetate degradation (aromatic compound metabolism) in Kocuria varians.
